D-ribose degradation in Streptomyces sedi

Class: Carbohydrate metabolism. Proteins placed by automatic annotation (unreviewed entries).

Sub-pathway: D-ribose 5-phosphate from beta-D-ribopyranose
Step 2 of 2: ribokinase (EC 2.7.1.15). Genes: rbsK (FH715_11990, A0A5C4V4F9)
  D-ribose + ATP = D-ribose 5-phosphate + ADP + H(+) [RHEA:13697]
